Organism: Rotaria sordida. Proteins placed by automatic annotation (unreviewed entries).

Member: adrenodoxin-NADP(+) reductase (EC 1.18.1.6). Genes: JXQ802_LOCUS30620 (A0A815F047), JXQ802_LOCUS30594 (A0A819PV06)
  2 reduced [adrenodoxin] + NADP(+) + H(+) = 2 oxidized [adrenodoxin] + NADPH [RHEA:42312]

Pathway: cholesterol metabolism (steroid metabolism) in Rotaria sordida.
